L-arginine degradation via ADI pathway in Actinomadura logoneensis

Class: Amino-acid degradation. Proteins placed by automatic annotation (unreviewed entries).

Sub-pathway: carbamoyl phosphate from L-arginine
Step 1 of 2: arginine deiminase (EC 3.5.3.6). Genes: arcA (DZF91_29730, A0A372JDJ5), arcA (DZF91_28790, A0A372JE04)
  L-arginine + H2O = L-citrulline + NH4(+) [RHEA:19597]
